# Protein biosynthesis > ribosome biogenesis > small ribosomal subunit (SSU) > SSU processome > pre-40S ribosomal subunit nuclear assembly > UtpC module > assembly factor (RRP7)

Organism: Cenchrus purpureus
Source: MapMan bin assignment (PLAZA 5.0)

Genes assigned to this bin (2):
- GWHGAORA025126
- GWHGAORA060598

Identifier: 17.1.3.2.1.4.2
Parent bin: Protein biosynthesis > ribosome biogenesis > small ribosomal subunit (SSU) > SSU processome > pre-40S ribosomal subunit nuclear assembly > UtpC module
